AGORA2 Vibrio parahaemolyticus PCV08 7: Citric acid cycle
Organism: Vibrio parahaemolyticus PCV08 7
24 reactions and 36 genes.

1. succinate dehyrdogenase (SUCD4), EC 1.3.99.1
   FADH2 + Ubiquinone-8 <=> FAD + Ubiquinol-8  (cytosol)
   Genes: ((VPPCV08_RS0122860 or VPPCV08_RS0101305 or WP_005455465.1) and (VPPCV08_RS0122865 or VPPCV08_RS0101310)) or VPPCV08_RS0122850 or VPPCV08_RS0122855
   MetaNetX MNXR84240

2. 3-Carboxy-1-hydroxypropyl-ThPP:lipoamide (3CARLPDH), EC 1.2.4.2
   3-Carboxy-1-hydroxypropyl-ThPP + lipoamide <=> S-Succinyldihydrolipoamide + Thiamine diphosphate  (cytosol)
   Genes: 1276919.3.4493_11.peg or 1276919.3.4494_12.peg
   MetaNetX MNXR79613

3. 2-oxoglutarate dehydrogenase (r0163c), EC 1.2.4.2
   2-Oxoglutarate + H+ + Thiamine diphosphate => 3-Carboxy-1-hydroxypropyl-ThPP + CO2  (cytosol)
   Genes: 1276919.3.4493_11.peg or 1276919.3.4494_12.peg
   MetaNetX MNXR70375

4. aconitase (half-reaction A, Citrate hydro-lyase) (ACONTa), EC 4.2.1.3
   Citrate <=> cis-Aconitate + H2O  (cytosol)
   Genes: VPPCV08_RS0102795 or (VPPCV08_RS0102795 and unknown gene)
   MetaNetX MNXR443

5. aconitase (half-reaction B, Isocitrate hydro-lyase) (ACONTb), EC 4.2.1.3
   cis-Aconitate + H2O <=> Isocitrate  (cytosol)
   Genes: VPPCV08_RS0102795 or (unknown gene and VPPCV08_RS0102795)
   MetaNetX MNXR30609

6. Isocitrate Dehydrogenase (NADP) (ICDHy), EC 1.1.1.42
   Isocitrate + NADP+ => 2-Oxoglutarate + CO2 + NADPH  (cytosol)
   Genes: 1276919.3.3364_10.peg or 1276919.3.3364_10.peg

7. Isocitrate lyase (ICL), EC 4.1.3.1
   Isocitrate => glyoxylate + Succinate  (cytosol)
   Genes: 1276919.3.4713_41.peg
   MetaNetX MNXR31733

8. succinate dehydrogenase (SUCD1), EC 1.3.5.2
   FAD + Succinate <=> FADH2 + Fumarate  (cytosol)
   Genes: VPPCV08_RS0122850 or VPPCV08_RS0122855 or ((VPPCV08_RS0101310 or VPPCV08_RS0122865) and (VPPCV08_RS0122860 or VPPCV08_RS0101305 or WP_005455465.1) and unknown gene) or (VPPCV08_RS0101320 or WP_005456924.1) or WP_005496469.1 or (VPPCV08_RS0101315 or WP_005381491.1)
   MetaNetX MNXR82874

9. fumarate reductase (FRD2), EC 1.3.99.1
   Fumarate + Menaquinol 8 => Menaquinone 8 + Succinate  (cytosol)
   Genes: 1276919.3.258_22.peg or 1276919.3.259_23.peg or 1276919.3.260_24.peg or 1276919.3.261_26.peg
   MetaNetX MNXR26704

10. succinate dehydrogenase (irreversible) (menaquinone8) (SUCDimq)
   Menaquinone 8 + Succinate => Fumarate + Menaquinol 8  (cytosol)
   Genes: 1276919.3.4489_29.peg or 1276919.3.4490_33.peg

11. fumarate reductase (FRD3), EC 1.3.99.1
   2-Demethylmenaquinol 8 + Fumarate => 2-Demethylmenaquinone 8 + Succinate  (cytosol)
   Genes: 1276919.3.258_22.peg or 1276919.3.259_23.peg or 1276919.3.260_24.peg or 1276919.3.261_26.peg
   MetaNetX MNXR69006

12. succinate dehydrogenase (irreversible) (SUCDi), EC 1.3.5.2
   Ubiquinone-8 + Succinate => Fumarate + Ubiquinol-8  (cytosol)
   Genes: 1276919.3.4489_29.peg or 1276919.3.4490_33.peg
   MetaNetX MNXR69008

13. fumarate reductase (FRD7), EC 1.3.99.1
   Fumarate + Ubiquinol-8 => Ubiquinone-8 + Succinate  (cytosol)

14. succinyl-CoA synthetase (ADP-forming) (SUCOAS), EC 6.2.1.5
   ATP + CoA + Succinate <=> ADP + phosphate + Succinyl-CoA  (cytosol)
   Genes: 1276919.3.4495_21.peg or 1276919.3.4496_20.peg
   MetaNetX MNXR4958

15. succinyl-CoA:enzyme N6-(dihydrolipoyl)lysine S-succinyltransferase, irreversible (r0556ci)
   dihydrolipoamide + Succinyl-CoA => S-Succinyldihydrolipoamide + CoA  (cytosol)
   Genes: 1276919.3.4493_11.peg or 1276919.3.4494_12.peg

16. Fumarase (FUM), EC 4.2.1.2
   Fumarate + H2O <=> L-malate  (cytosol)
   Genes: 1276919.3.281_36.peg or 1276919.3.290_36.peg or 1276919.3.3220_34.peg
   Rhea 12463; KEGG R01082; MetaNetX MNXR99705

17. Malate Dehydrogenase (MDH), EC 1.1.1.299, 1.1.1.37
   L-malate + NAD+ <=> H+ + NADH + Oxaloacetate  (cytosol)
   Genes: 1276919.3.2502_38.peg
   Rhea 21435; KEGG R00342; MetaNetX MNXR101439

18. citrate synthase (CS), EC 2.3.3.1, 2.3.3.16, 2.3.3.3
   Acetyl-CoA + H2O + Oxaloacetate => Citrate + CoA + H+  (cytosol)

19. Citrate Lyase (CITL), EC 4.1.3.6
   Citrate => Acetate + Oxaloacetate  (cytosol)
   Rhea 10763; KEGG R00362; MetaNetX MNXR96731

20. ITP oxaloacetate carboxy lyase adding ITP phosphoenolpyruvate forming, irreversible (OAACLi)
   ITP(3-) + Oxaloacetate => CO2 + IDP(3-) + Phosphoenolpyruvate  (cytosol)
   Genes: WP_023583816.1 or VPPCV08_RS0100510

21. Oxaloacetate synthase, reversible (OAASr), EC 2.3.3.1, 2.3.3.3, 4.1.3.7
   Citrate + CoA + H+ <=> Acetyl-CoA + H2O + Oxaloacetate  (cytosol)
   Genes: 1276919.3.4488.peg
   MetaNetX MNXR1298

22. phosphoenolpyruvate carboxykinase (PPCK), EC 4.1.1.49
   ATP + Oxaloacetate => ADP + CO2 + Phosphoenolpyruvate  (cytosol)
   Genes: VPPCV08_RS0100775

23. malic enzyme (NAD) (ME1), EC 1.1.1.38
   L-malate + NAD+ => CO2 + NADH + Pyruvate  (cytosol)
   Genes: VPPCV08_RS0105915 or WP_005462599.1
   MetaNetX MNXR3470

24. pyruvate carboxylase (PC), EC 6.4.1.1
   ATP + Bicarbonate + Pyruvate => ADP + H+ + Oxaloacetate + phosphate  (cytosol)
   Genes: WP_024103809.1
   MetaNetX MNXR4112